A KEGG organism pathway
Organism: Telluria mixta (Prokaryotes > Bacteria > Betaproteobacteria > Telluria)
Derived from the reference map by orthology, which does not show that the pathway is active here.

## Reaction sequence 1 (genes listed for only part of it)
(1) D-Glucose 1-phosphate => dTDP-glucose. dTTP + D-Glucose 1-phosphate <=> Diphosphate + dTDP-glucose (R02328, EC 2.7.7.24). Catalysed by glucose-1-phosphate thymidylyltransferase: rfbA (P0M04_15020).
(2) dTDP-glucose => dTDP-4-oxo-6-deoxy-D-glucose. dTDP-glucose <=> dTDP-4-oxo-6-deoxy-D-glucose + H2O (R06513, EC 4.2.1.46). Catalysed by dTDP-glucose 4,6-dehydratase: rfbB (P0M04_15010).
(3) dTDP-4-oxo-6-deoxy-D-glucose <=> dTDP-4-dehydro-beta-L-rhamnose (R06514, EC 5.1.3.13). Catalysed by dTDP-4-dehydrorhamnose 3,5-epimerase: rfbC (P0M04_15025).
(4) dTDP-4-dehydro-beta-L-rhamnose => dTDP-L-rhamnose. Reaction R02777. No gene is listed for this step.

## Further reactions
* D-Glucose 1-phosphate <=> D-Glucose 6-phosphate (R08639, EC 5.4.2.2). Catalysed by phosphoglucomutase: P0M04_14050; phosphomannomutase / phosphoglucomutase: P0M04_12990.
* 1D-myo-Inositol 3-phosphate => myo-Inositol. 1D-myo-Inositol 3-phosphate + H2O <=> myo-Inositol + Orthophosphate (R01187, EC 3.1.3.25). Catalysed by myo-inositol-1(or 4)-monophosphatase: P0M04_32040.
* D-Glucose => D-Glucose 6-phosphate. ATP + D-Glucose <=> ADP + D-Glucose 6-phosphate (R00299, EC 2.7.1.2). Catalysed by glucokinase: P0M04_02400, P0M04_14080, glk (P0M04_14140), P0M04_14510, glk (P0M04_21030), P0M04_25535, P0M04_29145, glk (P0M04_30175).

## Other genes on the map
* P0M04_01175: family 1 glycosylhydrolase
* P0M04_05515: NAD(P)-dependent oxidoreductase
* P0M04_13600: family 1 glycosylhydrolase

Name of this pathway: Streptomycin biosynthesis - Telluria mixta
KEGG pathway tmj00521
Class: Metabolism > Biosynthesis of other secondary metabolites
